Pathway: Biosynthesis of unsaturated fatty acids - Condylostylus longicornis
KEGG pathway clon01040
Organism: Condylostylus longicornis (Eukaryotes > Animals > Insects > Diptera)
Projected from a reference pathway through KEGG orthologs, so not all of it need apply to this organism.
Class: Metabolism > Lipid metabolism

[beta-Oxidation, peroxisome, VLCFA (module M00861, complete in this genome)]
Step 1: (6Z,9Z,12Z,15Z,18Z,21Z)-Tetracosahexaenoyl-CoA => (2E,6Z,9Z,12Z,15Z,18Z,21Z)-Tetracosaheptaenoyl-CoA. (6Z,9Z,12Z,15Z,18Z,21Z)-Tetracosahexaenoyl-CoA + Oxygen <=> (2E,6Z,9Z,12Z,15Z,18Z,21Z)-Tetracosaheptaenoyl-CoA + Hydrogen peroxide (R07934, EC 1.3.3.6). Catalysed by acyl-CoA oxidase: ACOX1 (129607433), 129610956, Acox3 (129615228), 129618580.
Step 2: (2E,6Z,9Z,12Z,15Z,18Z,21Z)-Tetracosaheptaenoyl-CoA => (3R,6Z,9Z,12Z,15Z,18Z,21Z)-3-Hydroxytetracosahexaenoyl-CoA. (3R,6Z,9Z,12Z,15Z,18Z,21Z)-3-Hydroxytetracosahexaenoyl-CoA <=> (2E,6Z,9Z,12Z,15Z,18Z,21Z)-Tetracosaheptaenoyl-CoA + H2O (R07935, EC 4.2.1.119). Catalysed by (3R)-3-hydroxyacyl-CoA dehydrogenase / 3a,7a,12a-trihydroxy-5b-cholest-24-enoyl-CoA hydratase / enoyl-CoA hydratase 2: Mfe2 (129607664).
Step 3: (3R,6Z,9Z,12Z,15Z,18Z,21Z)-3-Hydroxytetracosahexaenoyl-CoA => (6Z,9Z,12Z,15Z,18Z,21Z)-3-Oxotetracosahexaenoyl-CoA. (3R,6Z,9Z,12Z,15Z,18Z,21Z)-3-Hydroxytetracosahexaenoyl-CoA + NAD+ <=> (6Z,9Z,12Z,15Z,18Z,21Z)-3-Oxotetracosahexaenoyl-CoA + NADH + H+ (R07936, EC 1.1.1.-). Catalysed by (3R)-3-hydroxyacyl-CoA dehydrogenase / 3a,7a,12a-trihydroxy-5b-cholest-24-enoyl-CoA hydratase / enoyl-CoA hydratase 2: Mfe2.
Step 4: (6Z,9Z,12Z,15Z,18Z,21Z)-3-Oxotetracosahexaenoyl-CoA => (4Z,7Z,10Z,13Z,16Z,19Z)-Docosahexaenoyl-CoA. (4Z,7Z,10Z,13Z,16Z,19Z)-Docosahexaenoyl-CoA + Acetyl-CoA <=> CoA + (6Z,9Z,12Z,15Z,18Z,21Z)-3-Oxotetracosahexaenoyl-CoA (R07937, EC 2.3.1.176). Catalysed by sterol carrier protein 2: 129608236, 129608322.
Step 5: New starting compound: (6Z,9Z,12Z,15Z,18Z)-Tetracosapentaenoyl-CoA => (2E,6Z,9Z,12Z,15Z,18Z)-Tetracosahexaenoyl-CoA. (6Z,9Z,12Z,15Z,18Z)-Tetracosapentaenoyl-CoA + Oxygen <=> (2E,6Z,9Z,12Z,15Z,18Z)-Tetracosahexaenoyl-CoA + Hydrogen peroxide (R07950, EC 1.3.3.6). Catalysed by acyl-CoA oxidase: ACOX1, 129610956, Acox3, 129618580.
Step 6: (2E,6Z,9Z,12Z,15Z,18Z)-Tetracosahexaenoyl-CoA => (3R,6Z,9Z,12Z,15Z,18Z)-3-Hydroxytetracosapentaenoyl-CoA. (3R,6Z,9Z,12Z,15Z,18Z)-3-Hydroxytetracosapentaenoyl-CoA <=> (2E,6Z,9Z,12Z,15Z,18Z)-Tetracosahexaenoyl-CoA + H2O (R07951, EC 4.2.1.119). Catalysed by (3R)-3-hydroxyacyl-CoA dehydrogenase / 3a,7a,12a-trihydroxy-5b-cholest-24-enoyl-CoA hydratase / enoyl-CoA hydratase 2: Mfe2.
Step 7: (3R,6Z,9Z,12Z,15Z,18Z)-3-Hydroxytetracosapentaenoyl-CoA => (6Z,9Z,12Z,15Z,18Z)-3-Oxotetracosapentaenoyl-CoA. (3R,6Z,9Z,12Z,15Z,18Z)-3-Hydroxytetracosapentaenoyl-CoA + NAD+ <=> (6Z,9Z,12Z,15Z,18Z)-3-Oxotetracosapentaenoyl-CoA + NADH + H+ (R07952, EC 1.1.1.-). Catalysed by (3R)-3-hydroxyacyl-CoA dehydrogenase / 3a,7a,12a-trihydroxy-5b-cholest-24-enoyl-CoA hydratase / enoyl-CoA hydratase 2: Mfe2.
Step 8: (6Z,9Z,12Z,15Z,18Z)-3-Oxotetracosapentaenoyl-CoA => (4Z,7Z,10Z,13Z,16Z)-Docosapentaenoyl-CoA. (4Z,7Z,10Z,13Z,16Z)-Docosapentaenoyl-CoA + Acetyl-CoA <=> CoA + (6Z,9Z,12Z,15Z,18Z)-3-Oxotetracosapentaenoyl-CoA (R07953, EC 2.3.1.176). Catalysed by sterol carrier protein 2: 129608236, 129608322.

[Further reactions]
- (4Z,7Z,10Z,13Z,16Z,19Z)-Docosahexaenoyl-CoA => (4Z,7Z,10Z,13Z,16Z,19Z)-Docosahexaenoic acid. (4Z,7Z,10Z,13Z,16Z,19Z)-Docosahexaenoyl-CoA + H2O <=> CoA + (4Z,7Z,10Z,13Z,16Z,19Z)-Docosahexaenoic acid (R08180, EC 3.1.2.2). Catalysed by acyl-coenzyme A thioesterase 1/2/4: 129617032.
- Palmitoyl-CoA => Hexadecanoic acid. Palmitoyl-CoA + H2O <=> CoA + Hexadecanoic acid (R01274, EC 3.1.2.2). Catalysed by acyl-coenzyme A thioesterase 1/2/4: 129617032.
- Palmitoyl-CoA => 3-Oxostearoyl-CoA + CO2 + CoA. Malonyl-CoA + Palmitoyl-CoA <=> 3-Oxostearoyl-CoA + CoA + CO2 (R07758, EC 2.3.1.199). Catalysed by elongation of very long chain fatty acids protein 6: Baldspot (129613492).
- 3-Oxostearoyl-CoA + NADPH + H+ => NADP+ + 3-Hydroxyoctadecanoyl-CoA. 3-Oxostearoyl-CoA + NADPH + H+ <=> 3-Hydroxyoctadecanoyl-CoA + NADP+ (R07759, EC 1.1.1.330). Catalysed by 17beta-estradiol 17-dehydrogenase / very-long-chain 3-oxoacyl-CoA reductase: spidey (129613200).
- 3-Hydroxyoctadecanoyl-CoA => (2E)-Octadecenoyl-CoA. 3-Hydroxyoctadecanoyl-CoA <=> (2E)-Octadecenoyl-CoA + H2O (R07760, EC 4.2.1.134). Catalysed by very-long-chain (3R)-3-hydroxyacyl-CoA dehydratase: Hacd2 (129613747), Hacd1 (129616635).
- NADPH + H+ + (2E)-Octadecenoyl-CoA => Stearoyl-CoA. (2E)-Octadecenoyl-CoA + NADPH + H+ <=> Stearoyl-CoA + NADP+ (R07761, EC 1.3.1.93). Catalysed by very-long-chain enoyl-CoA reductase: Sc2 (129614130).
- Stearoyl-CoA => Oleoyl-CoA. Stearoyl-CoA + 2 Ferrocytochrome b5 + Oxygen + 2 H+ <=> Oleoyl-CoA + 2 Ferricytochrome b5 + 2 H2O (R02222, EC 1.14.19.1). Catalysed by stearoyl-CoA desaturase (Delta-9 desaturase): 129605798, 129605801, 129607768, 129610662, 129611985, 129613388.
- Oleoyl-CoA => (9Z)-Octadecenoic acid. Oleoyl-CoA + H2O <=> CoA + (9Z)-Octadecenoic acid (R08176, EC 3.1.2.2). Catalysed by acyl-coenzyme A thioesterase 1/2/4: 129617032.
- gamma-Linolenoyl-CoA => (6Z,9Z,12Z)-Octadecatrienoic acid. gamma-Linolenoyl-CoA + H2O <=> CoA + (6Z,9Z,12Z)-Octadecatrienoic acid (R08181, EC 3.1.2.2). Catalysed by acyl-coenzyme A thioesterase 1/2/4: 129617032.
- Linoleoyl-CoA => Linoleate. Linoleoyl-CoA + H2O <=> CoA + Linoleate (R08177, EC 3.1.2.2). Catalysed by acyl-coenzyme A thioesterase 1/2/4: 129617032.
- (9Z,12Z,15Z)-Octadecatrienoyl-CoA => (9Z,12Z,15Z)-Octadecatrienoic acid. (9Z,12Z,15Z)-Octadecatrienoyl-CoA + H2O <=> CoA + (9Z,12Z,15Z)-Octadecatrienoic acid (R08178, EC 3.1.2.2). Catalysed by acyl-coenzyme A thioesterase 1/2/4: 129617032.
- Stearoyl-CoA => Octadecanoic acid. Stearoyl-CoA + H2O <=> CoA + Octadecanoic acid (R08174, EC 3.1.2.2). Catalysed by acyl-coenzyme A thioesterase 1/2/4: 129617032.
- Eicosanoyl-CoA => Icosanoic acid. Eicosanoyl-CoA + H2O <=> CoA + Icosanoic acid (R08175, EC 3.1.2.2). Catalysed by acyl-coenzyme A thioesterase 1/2/4: 129617032.
- (5Z,8Z,11Z,14Z,17Z)-Icosapentaenoyl-CoA => (5Z,8Z,11Z,14Z,17Z)-Icosapentaenoic acid. (5Z,8Z,11Z,14Z,17Z)-Icosapentaenoyl-CoA + H2O <=> CoA + (5Z,8Z,11Z,14Z,17Z)-Icosapentaenoic acid (R08179, EC 3.1.2.2). Catalysed by acyl-coenzyme A thioesterase 1/2/4: 129617032.
- 8,11,14-Eicosatrienoyl-CoA => Dihomo-gamma-linolenate. 8,11,14-Eicosatrienoyl-CoA + H2O <=> CoA + Dihomo-gamma-linolenate (R08182, EC 3.1.2.2). Catalysed by acyl-coenzyme A thioesterase 1/2/4: 129617032.
- Arachidonyl-CoA => Arachidonate. Arachidonyl-CoA + H2O <=> CoA + Arachidonate (R08183, EC 3.1.2.2). Catalysed by acyl-coenzyme A thioesterase 1/2/4: 129617032.
- Palmitoyl-CoA => Palmitoleoyl-CoA. Palmitoyl-CoA + 2 Ferrocytochrome b5 + Oxygen + 2 H+ <=> Palmitoleoyl-CoA + 2 Ferricytochrome b5 + 2 H2O (R12173, EC 1.14.19.1). Catalysed by stearoyl-CoA desaturase (Delta-9 desaturase): 129605798, 129605801, 129607768, 129610662, 129611985, 129613388.

[Other genes on the map]
- 129611853: elongation of very long chain fatty acids protein 7 [K10250; EC 2.3.1.199]
- 129612650: elongation of very long chain fatty acids protein 4-like [K10249; EC 2.3.1.199]
- Elovl7 (129613624): elongation of very long chain fatty acids protein 7 [K10250; EC 2.3.1.199]
- 129614315: elongation of very long chain fatty acids protein 7 [K10250; EC 2.3.1.199]

[Compounds on the reference map, across all species]
Palmitoyl-CoA; Arachidonate; Hexadecanoic acid; Stearoyl-CoA; Oleoyl-CoA; (9Z)-Octadecenoic acid; Oleoyl-[acyl-carrier protein]; Octadecanoic acid; Linoleate; Eicosanoyl-CoA; Linoleoyl-CoA; Arachidonyl-CoA; gamma-Linolenoyl-CoA; Dihomo-gamma-linolenate; 8,11,14-Eicosatrienoyl-CoA; Octadecanoyl-[acyl-carrier protein]; Hexadecanoyl-[acp]; Icosanoic acid; (6Z,9Z,12Z)-Octadecatrienoic acid; (9Z,12Z,15Z)-Octadecatrienoic acid; (5Z,8Z,11Z,14Z,17Z)-Icosapentaenoic acid; (4Z,7Z,10Z,13Z,16Z,19Z)-Docosahexaenoic acid; Docosanoic acid; Erucic acid; Tetracosanoic acid; (15Z)-Tetracosenoic acid; Linoleoyl-[acyl-carrier protein]; alpha-Linolenoyl-ACP; (9Z,12Z,15Z)-Octadecatrienoyl-CoA; (6Z,9Z,12Z,15Z)-Octadecatetraenoyl-CoA; (8Z,11Z,14Z,17Z)-Icosatetraenoyl-CoA; (5Z,8Z,11Z,14Z,17Z)-Icosapentaenoyl-CoA; (7Z,10Z,13Z,16Z,19Z)-Docosapentaenoyl-CoA; (9Z,12Z,15Z,18Z,21Z)-Tetracosapentaenoyl-CoA; (6Z,9Z,12Z,15Z,18Z,21Z)-Tetracosahexaenoyl-CoA; (4Z,7Z,10Z,13Z,16Z,19Z)-Docosahexaenoyl-CoA; (7Z,10Z,13Z,16Z)-Docosatetraenoyl-CoA; (9Z,12Z,15Z,18Z)-Tetracosatetraenoyl-CoA; (6Z,9Z,12Z,15Z,18Z)-Tetracosapentaenoyl-CoA; (4Z,7Z,10Z,13Z,16Z)-Docosapentaenoyl-CoA; (11Z,14Z,17Z)-Icosatrienoyl-CoA; (11Z,14Z)-Icosadienoyl-CoA; (7Z,10Z,13Z,16Z,19Z)-Docosapentaenoic acid; Icosatrienoic acid; Icosadienoic acid; Icosenoic acid; Adrenic acid; Docosanoyl-CoA; Tetracosanoyl-CoA; Icosenoyl-CoA; Docosenoyl-CoA; Tetracosenoyl-CoA; (13Z,16Z)-Docosadienoic acid; (13Z,16Z)-Docosadienoyl-CoA; Ximenoyl-CoA; Palmitoleoyl-CoA; Cerotoyl-CoA; Montanoyl-CoA; (6Z,9Z)-Octadecadienoyl-CoA; (8Z,11Z)-Icosadienoyl-CoA; (5Z,8Z,11Z)-Icosatrienoyl-CoA; (7Z,10Z,13Z)-Docosatrienoyl-CoA; Sapienoyl-CoA; cis-Vaccenoyl-CoA; Paullinoyl-CoA; (11Z,14Z,17Z,20Z,23Z)-Hexacosapentaenoyl-CoA; (13Z,16Z,19Z,22Z,25Z)-Octacosapentaenoyl-CoA; (8Z,11Z,14Z,17Z,20Z,23Z)-Hexacosahexaenoyl-CoA; (10Z,13Z,16Z,19Z,22Z,25Z)-Octacosahexaenoyl-CoA; (11Z,14Z,17Z,20Z)-Hexacosatetraenoyl-CoA; (13Z,16Z,19Z,22Z)-Octacosatetraenoyl-CoA; (8Z,11Z,14Z,17Z,20Z)-Hexacosapentaenoyl-CoA; (10Z,13Z,16Z,19Z,22Z)-Octacosapentaenoyl-CoA; (6Z,9Z)-Hexadecadienoyl-CoA

[Modules complete in this genome]
- Fatty acid elongation in endoplasmic reticulum (M00415)
- beta-Oxidation, peroxisome, VLCFA (M00861)
